MAGEA3
Organism: Homo sapiens
Evidence: text mining, prediction, high-throughput screens or automatic expansion of pathway diagrams; not curated as such by hand
Identifier: P43357
Protein name: Melanoma-associated antigen 3

Text-mined or predicted regulation:
1. Transcription factors without a cited paper, each regulates transcription of MAGEA3: BHLHE40, CEBPB, E2F6, EP300, FOSL2, FOXA1, FOXA2, HDAC2, HEY1, HNF4A, HNF4G, JUND, MAFF, MAFK, RAD21, RXRA, SIN3A, SP1, TAF1, TBP, TCF4, USF1, USF2 [ENCODE-distal]; SOX2 [PAZAR, DoRothEA confidence D]